AGORA2 Blautia coccoides YL58: Cholesterol metabolism
Organism: Blautia coccoides YL58
4 reactions and 3 genes.

reaction | equation | compartment | EC | gene rule | PMID
Dimethylallyltranstransferase | Dimethylallyl diphosphate + Isopentenyl diphosphate => Geranyl diphosphate + Diphosphate | cytosol | 2.5.1.1 | unknown gene and ADH70_RS02110 and unknown genes | -
Geranyltranstransferase | Geranyl diphosphate + Isopentenyl diphosphate => Farnesyl diphosphate + Diphosphate | cytosol | 2.5.1.10 | unknown genes and ADH70_RS02110 and unknown gene | -
Farnesyltranstransferase | Farnesyl diphosphate + Isopentenyl diphosphate => 2-trans,6-trans,10-trans-geranylgeranyl diphosphate(3-) + Diphosphate | cytosol | 2.5.1.29 | ADH70_RS04345 | -
Farnesyltranstransferase (Trans, Trans, Cis-Geranylgeranyl Diphosphate-Generating) | Farnesyl diphosphate + Isopentenyl diphosphate => Diphosphate + trans,trans,cis-Geranylgeranyl diphosphate | cytosol | 2.5.1.- | ADH70_RS03040 | -